Organism: Lotus japonicus
Source: MapMan bin assignment (MapMan store resource 543)

Genes assigned to this bin (2):
- lotjagi4g1v0455900
- lotjagi5g1v0101400

MapMan bin: Protein homeostasis > ubiquitin-proteasome system > ubiquitin-fold protein conjugation > ubiquitin conjugation (ubiquitylation) > polyubiquitination > Ubc13-Uev1 conjugating E2 complex > component Uev1
Identifier: 19.2.2.1.5.1.2
Parent bin: Protein homeostasis > ubiquitin-proteasome system > ubiquitin-fold protein conjugation > ubiquitin conjugation (ubiquitylation) > polyubiquitination > Ubc13-Uev1 conjugating E2 complex
